Organism: Arenimonas malthae CC-JY-1. Proteins placed by automatic annotation (unreviewed entries).

Member: anhydro-N-acetylmuramic acid kinase (EC 2.7.1.170). Genes: anmK (N790_13840, A0A091BJY2)
  1,6-anhydro-N-acetyl-beta-muramate + ATP + H2O = N-acetyl-D-muramate 6-phosphate + ADP + H(+) [RHEA:24952]

Pathway: 1,6-anhydro-N-acetylmuramate degradation (amino-sugar metabolism) in Arenimonas malthae CC-JY-1.
